One subsystem of Gut microbiome atlas model msp_1984, a genome-scale metabolic model of unclassified Muribaculaceae (metagenomic species pangenome msp_1984): 13 reactions.
The model file names no subsystems; reactions are grouped by the subsystem or pathway that their identifiers have in BiGG, VMH, KEGG or MetaCyc, so a group may be only a fragment of its pathway.

1. 5,6,7,8-Tetrahydrofolate:NAD+ oxidoreductase, EC 1.5.1.3
   NADH + H+ + Dihydrofolate -> NAD + Tetrahydrofolate  (cytosol)

2. dihydrofolate reductase, EC 1.5.1.3
   2 NADP + Tetrahydrofolate -> 2 NADPH + 2 H+ + Folate  (cytosol)

3. 5,6,7,8-Tetrahydrofolate:NAD+ oxidoreductase, EC 1.5.1.3
   2 NAD + Tetrahydrofolate <-> 2 NADH + 2 H+ + Folate  (cytosol)

4. 5,6,7,8-Tetrahydrofolate:NADP+ oxidoreductase, EC 1.5.1.3
   NADPH + H+ + Dihydrofolate -> NADP + Tetrahydrofolate  (cytosol)

5. 5,10-methylenetetrahydrofolate:NADP+ oxidoreductase, EC 1.5.1.5
   NADP + 5-10-Methylenetetrahydrofolate <-> NADPH + 5-10-Methenyltetrahydrofolate  (cytosol)

6. 5,10-Methenyltetrahydrofolate 5-hydrolase(decyclizing), EC 3.5.4.9, 6.3.4.3
   H2O + 5-10-Methenyltetrahydrofolate <-> H+ + 10-Formyltetrahydrofolate  (cytosol)

7. rxn03005, EC 2.1.2.2
   H2O + 5-10-Methenyltetrahydrofolate + GAR -> 2 H+ + Tetrahydrofolate + N-Formyl-GAR  (cytosol)

8. Dihydrofolate:NAD+ oxidoreductase, EC 1.5.1.3
   NAD + Dihydrofolate -> NADH + H+ + Folate  (cytosol)

9. Dihydrofolate:NADP+ oxidoreductase, EC 1.5.1.3
   NADP + Dihydrofolate -> NADPH + H+ + Folate  (cytosol)

10. 5-Formyltetrahydrofolate cyclo-ligase (ADP-forming), EC 6.3.3.2
   ATP + 5-Formyltetrahydrofolate -> ADP + Phosphate + 5-10-Methenyltetrahydrofolate  (cytosol)

11. 5-Formiminotetrahydrofolate ammonia-lyase (cyclizing), EC 4.3.1.4
   2 H+ + 5-Formiminotetrahydrofolate -> NH3 + 5-10-Methenyltetrahydrofolate  (cytosol)

12. 5-Formyltetrahydrofolate:L-glutamate N-formiminotransferase, EC 2.1.2.5
   L-Glutamate + 5-Formyltetrahydrofolate -> H+ + Tetrahydrofolate + N-Formyl-L-glutamate  (cytosol)

13. 5-methyltetrahydrofolate:NAD+ oxidoreductase, EC 1.5.1.20
   NADH + H+ + 5-10-Methylenetetrahydrofolate -> NAD + 5-Methyltetrahydrofolate  (cytosol)

Subsystem: One carbon pool by folate